# Tyrosine metabolism - Camelus bactrianus (Bactrian camel)
KEGG pathway cbai00350
Organism: Camelus bactrianus (Bactrian camel) (Eukaryotes > Animals > Mammals > Artiodactyla)
Derived from the reference map by orthology, which does not show that the pathway is active here.
Class: Metabolism > Amino acid metabolism

Tyrosine degradation, tyrosine => homogentisate (module M00044, complete in this genome)
1. L-Tyrosine => 3-(4-Hydroxyphenyl)pyruvate. L-Tyrosine + 2-Oxoglutarate <=> 3-(4-Hydroxyphenyl)pyruvate + L-Glutamate (R00734, EC 2.6.1.1, 2.6.1.5). Catalysed by tyrosine aminotransferase: TAT (105073518); aspartate aminotransferase, cytoplasmic: GOT1 (105081757), GOT1L1 (105062176); aspartate aminotransferase, mitochondrial: GOT2 (105078663). Alternatively: L-Tyrosine + H2O + Oxygen <=> 3-(4-Hydroxyphenyl)pyruvate + Ammonia + Hydrogen peroxide (R00729, EC 1.4.3.2). Catalysed by L-amino-acid oxidase: IL4I1 (105062771), 105064484, 105072853.
2. 3-(4-Hydroxyphenyl)pyruvate => Homogentisate. 3-(4-Hydroxyphenyl)pyruvate + Oxygen <=> Homogentisate + CO2 (R02521, EC 1.13.11.27). Catalysed by 4-hydroxyphenylpyruvate dioxygenase: HPD (105080706).
3. Homogentisate => 4-Maleylacetoacetate. Homogentisate + Oxygen <=> 4-Maleylacetoacetate (R02519, EC 1.13.11.5). Catalysed by homogentisate 1,2-dioxygenase: HGD (105081603).
4. 4-Maleylacetoacetate <=> 4-Fumarylacetoacetate (R03181, EC 5.2.1.2). Catalysed by maleylacetoacetate isomerase: GSTZ1 (105063382).
5. 4-Fumarylacetoacetate => Acetoacetate + Fumarate. Acetoacetate + Fumarate <=> 4-Fumarylacetoacetate + H2O (R01364, EC 3.7.1.2). Catalysed by fumarylacetoacetase: FAH (105069127).

Catecholamine biosynthesis, tyrosine => dopamine => noradrenaline => adrenaline (module M00042, complete in this genome)
1. L-Tyrosine => 3,4-Dihydroxy-L-phenylalanine. L-Tyrosine + Oxygen <=> 3,4-Dihydroxy-L-phenylalanine + H2O (R00731, EC 1.14.18.1). Catalysed by tyrosinase: TYR (105083516). Alternatively: Tetrahydrobiopterin + L-Tyrosine + Oxygen <=> 3,4-Dihydroxy-L-phenylalanine + Dihydrobiopterin + H2O (R01815, EC 1.14.16.2). Catalysed by tyrosine 3-monooxygenase: TH (105070385).
2. 3,4-Dihydroxy-L-phenylalanine => Dopamine. 3,4-Dihydroxy-L-phenylalanine <=> Dopamine + CO2 (R02080, EC 4.1.1.28). Catalysed by aromatic-L-amino-acid/L-tryptophan decarboxylase: DDC (105065158).
3. Dopamine => L-Noradrenaline. Dopamine + 2 Ascorbate + Oxygen <=> L-Noradrenaline + 2 Monodehydroascorbate + H2O (R02535, EC 1.14.17.1). Catalysed by dopamine beta-monooxygenase: DBH (105068611).
4. L-Noradrenaline => L-Adrenaline. S-Adenosyl-L-methionine + L-Noradrenaline <=> S-Adenosyl-L-homocysteine + L-Adrenaline (R02533, EC 2.1.1.28). Catalysed by phenylethanolamine N-methyltransferase: PNMT (105073263).

Thyroid hormone biosynthesis, tyrosine => triiodothyronine/thyroxine (module M00043, complete in this genome)
1. L-Tyrosine => 3-Iodo-L-tyrosine. Hydroiodic acid + 3-Iodo-L-tyrosine <=> Iodine + L-Tyrosine (R03539, EC 1.11.1.8). Catalysed by thyroid peroxidase: TPO (105075311).
2. 3-Iodo-L-tyrosine => 3,5-Diiodo-L-tyrosine. Hydroiodic acid + 3,5-Diiodo-L-tyrosine <=> 3-Iodo-L-tyrosine + Iodine (R03973, EC 1.11.1.8). Catalysed by thyroid peroxidase: TPO.
3. 3,5-Diiodo-L-tyrosine => Triiodothyronine. 3-Iodo-L-tyrosine + 3,5-Diiodo-L-tyrosine + Hydrogen peroxide <=> Triiodothyronine + Dehydroalanine + 2 H2O (R03953, EC 1.11.1.8). Catalysed by thyroid peroxidase: TPO.
4. From the product of step 2: 3,5-Diiodo-L-tyrosine => Thyroxine. 2 3,5-Diiodo-L-tyrosine + Hydrogen peroxide <=> Thyroxine + Dehydroalanine + 2 H2O (R03208, EC 1.11.1.8). Catalysed by thyroid peroxidase: TPO.

Further reactions
  3,4-Dihydroxyphenylacetaldehyde => 3,4-Dihydroxyphenylacetate. 3,4-Dihydroxyphenylacetaldehyde + NAD+ + H2O <=> 3,4-Dihydroxyphenylacetate + NADH + H+ (R03300, EC 1.2.1.5). Catalysed by aldehyde dehydrogenase (NAD(P)+): ALDH3A1 (105061653), 105070351, ALDH3B1 (105070352).
  3,4-Dihydroxyphenylacetate => Homovanillate. S-Adenosyl-L-methionine + 3,4-Dihydroxyphenylacetate <=> S-Adenosyl-L-homocysteine + Homovanillate (R03304, EC 2.1.1.6). Catalysed by catechol O-methyltransferase: 105083341, COMT (105070538).
  3,4-Dihydroxyphenylacetaldehyde => 3,4-Dihydroxyphenylacetate. 3,4-Dihydroxyphenylacetaldehyde + NADP+ + H2O <=> 3,4-Dihydroxyphenylacetate + NADPH + H+ (R03302, EC 1.2.1.5). Catalysed by aldehyde dehydrogenase (NAD(P)+): ALDH3A1, 105070351, ALDH3B1.
  L-Dopachrome <=> 5,6-Dihydroxyindole-2-carboxylate (R03673, EC 5.3.3.12). Catalysed by dopachrome tautomerase: DCT (105072676).
  5,6-Dihydroxyindole-2-carboxylate => 5,6-Indolequinone-2-carboxylic acid. 2 5,6-Dihydroxyindole-2-carboxylate + Oxygen <=> 2 5,6-Indolequinone-2-carboxylic acid + 2 H2O (R08965, EC 1.14.18.-). Catalysed by tyrosinase-related protein 1: TYRP1 (105082992).
  5,6-Dihydroxyindole => Indole-5,6-quinone. 2 5,6-Dihydroxyindole + Oxygen <=> 2 Indole-5,6-quinone + 2 H2O (R04884, EC 1.14.18.1). Catalysed by tyrosinase: TYR.
  L-Tyrosine => Tyramine. L-Tyrosine <=> Tyramine + CO2 (R00736, EC 4.1.1.28). Catalysed by aromatic-L-amino-acid/L-tryptophan decarboxylase: DDC.
  Tyramine => 4-Hydroxyphenylacetaldehyde. Tyramine + H2O + Oxygen <=> 4-Hydroxyphenylacetaldehyde + Ammonia + Hydrogen peroxide (R02382, EC 1.4.3.21, 1.4.3.4). Catalysed by monoamine oxidase: 105079347, MAOB (105079348); primary-amine oxidase: 105080089, AOC3 (105080090), AOC2 (105080091).
  4-Hydroxyphenylacetaldehyde <=> 4-Hydroxyphenylacetate. 4-Hydroxyphenylacetaldehyde + NAD+ + H2O <=> 4-Hydroxyphenylacetate + NADH + H+ (R02695, EC 1.2.1.5). Catalysed by aldehyde dehydrogenase (NAD(P)+): ALDH3A1, 105070351, ALDH3B1.
  3-Fumarylpyruvate => Pyruvate + Fumarate. 3-Fumarylpyruvate + H2O <=> Fumarate + Pyruvate (R01085, EC 3.7.1.5). Catalysed by acylpyruvate hydrolase: FAHD1 (105064869).
  Gentisate aldehyde => 2,5-Dihydroxybenzoate. 2,5-Dihydroxybenzoate + Hydrogen peroxide <=> Gentisate aldehyde + Oxygen + H2O (R02657, EC 1.2.3.1). Catalysed by aldehyde oxidase: 105082310, 105082311, 105082336.
  4-Hydroxyphenylacetaldehyde <=> 4-Hydroxyphenylacetate. 4-Hydroxyphenylacetaldehyde + NADP+ + H2O <=> 4-Hydroxyphenylacetate + NADPH + H+ (R02697, EC 1.2.1.5). Catalysed by aldehyde dehydrogenase (NAD(P)+): ALDH3A1, 105070351, ALDH3B1.
  L-Tyrosine => Dopaquinone. 3,4-Dihydroxy-L-phenylalanine + L-Tyrosine + Oxygen <=> Dopaquinone + 3,4-Dihydroxy-L-phenylalanine + H2O (R02078, EC 1.14.18.1). Catalysed by tyrosinase: TYR.
  3-(4-Hydroxyphenyl)pyruvate <=> 2-Hydroxy-3-(4-hydroxyphenyl)propenoate (R03342, EC 5.3.2.1). Catalysed by phenylpyruvate tautomerase: MIF (105069340).
  Dopamine => 3,4-Dihydroxyphenylacetaldehyde. Dopamine + H2O + Oxygen <=> 3,4-Dihydroxyphenylacetaldehyde + Ammonia + Hydrogen peroxide (R04300, EC 1.4.3.21, 1.4.3.4). Catalysed by monoamine oxidase: 105079347, MAOB; primary-amine oxidase: 105080089, AOC3, AOC2.
  Dopamine => 3-Methoxytyramine. S-Adenosyl-L-methionine + Dopamine <=> S-Adenosyl-L-homocysteine + 3-Methoxytyramine (R04301, EC 2.1.1.6). Catalysed by catechol O-methyltransferase: 105083341, COMT.
  3-Methoxytyramine => 3-Methoxy-4-hydroxyphenylacetaldehyde. 3-Methoxytyramine + H2O + Oxygen <=> 3-Methoxy-4-hydroxyphenylacetaldehyde + Hydrogen peroxide + Ammonia (R04890, EC 1.4.3.4). Catalysed by monoamine oxidase: 105079347, MAOB.
  3-Methoxy-4-hydroxyphenylacetaldehyde => Homovanillate. 3-Methoxy-4-hydroxyphenylacetaldehyde + NAD+ + H2O <=> Homovanillate + NADH + H+ (R04888, EC 1.2.1.5). Catalysed by aldehyde dehydrogenase (NAD(P)+): ALDH3A1, 105070351, ALDH3B1.
  3-Methoxy-4-hydroxyphenylacetaldehyde => Homovanillate. 3-Methoxy-4-hydroxyphenylacetaldehyde + NADP+ + H2O <=> Homovanillate + NADPH + H+ (R04889, EC 1.2.1.5). Catalysed by aldehyde dehydrogenase (NAD(P)+): ALDH3A1, 105070351, ALDH3B1.
  L-Noradrenaline => 3,4-Dihydroxymandelaldehyde. L-Noradrenaline + H2O + Oxygen <=> 3,4-Dihydroxymandelaldehyde + Ammonia + Hydrogen peroxide (R02532, EC 1.4.3.4). Catalysed by monoamine oxidase: 105079347, MAOB.
  3,4-Dihydroxymandelaldehyde <=> 3,4-Dihydroxymandelate. 3,4-Dihydroxymandelaldehyde + NAD+ + H2O <=> 3,4-Dihydroxymandelate + NADH + H+ (R04882, EC 1.2.1.5). Catalysed by aldehyde dehydrogenase (NAD(P)+): ALDH3A1, 105070351, ALDH3B1.
  3,4-Dihydroxymandelate <=> 3-Methoxy-4-hydroxymandelate. S-Adenosyl-L-methionine + 3,4-Dihydroxymandelate <=> S-Adenosyl-L-homocysteine + 3-Methoxy-4-hydroxymandelate (R04887, EC 2.1.1.6). Catalysed by catechol O-methyltransferase: 105083341, COMT.
  3,4-Dihydroxymandelaldehyde <=> 3,4-Dihydroxymandelate. 3,4-Dihydroxymandelaldehyde + NADP+ + H2O <=> 3,4-Dihydroxymandelate + NADPH + H+ (R04883, EC 1.2.1.5). Catalysed by aldehyde dehydrogenase (NAD(P)+): ALDH3A1, 105070351, ALDH3B1.
  L-Noradrenaline => L-Normetanephrine. S-Adenosyl-L-methionine + L-Noradrenaline <=> S-Adenosyl-L-homocysteine + L-Normetanephrine (R02534, EC 2.1.1.6). Catalysed by catechol O-methyltransferase: 105083341, COMT.
  L-Normetanephrine => 3-Methoxy-4-hydroxyphenylglycolaldehyde. L-Normetanephrine + H2O + Oxygen <=> 3-Methoxy-4-hydroxyphenylglycolaldehyde + Ammonia + Hydrogen peroxide (R04893, EC 1.4.3.4). Catalysed by monoamine oxidase: 105079347, MAOB.
  3-Methoxy-4-hydroxyphenylglycolaldehyde => 3-Methoxy-4-hydroxymandelate. 3-Methoxy-4-hydroxyphenylglycolaldehyde + NAD+ + H2O <=> 3-Methoxy-4-hydroxymandelate + NADH + H+ (R04891, EC 1.2.1.5). Catalysed by aldehyde dehydrogenase (NAD(P)+): ALDH3A1, 105070351, ALDH3B1.
  3-Methoxy-4-hydroxyphenylglycolaldehyde => 3-Methoxy-4-hydroxymandelate. 3-Methoxy-4-hydroxyphenylglycolaldehyde + NADP+ + H2O <=> 3-Methoxy-4-hydroxymandelate + NADPH + H+ (R04892, EC 1.2.1.5). Catalysed by aldehyde dehydrogenase (NAD(P)+): ALDH3A1, 105070351, ALDH3B1.
  L-Adrenaline => 3,4-Dihydroxymandelaldehyde. L-Adrenaline + H2O + Oxygen <=> 3,4-Dihydroxymandelaldehyde + Methylamine + Hydrogen peroxide (R02919, EC 1.4.3.4). Catalysed by monoamine oxidase: 105079347, MAOB.
  L-Adrenaline => L-Metanephrine. S-Adenosyl-L-methionine + L-Adrenaline <=> S-Adenosyl-L-homocysteine + L-Metanephrine (R02920, EC 2.1.1.6). Catalysed by catechol O-methyltransferase: 105083341, COMT.
  L-Metanephrine => 3-Methoxy-4-hydroxyphenylglycolaldehyde. L-Metanephrine + H2O + Oxygen <=> 3-Methoxy-4-hydroxyphenylglycolaldehyde + Hydrogen peroxide + Methylamine (R04894, EC 1.4.3.4). Catalysed by monoamine oxidase: 105079347, MAOB.
  3,4-Dihydroxyphenylethyleneglycol <=> 3,4-Dihydroxymandelaldehyde. 3,4-Dihydroxyphenylethyleneglycol + NAD+ <=> 3,4-Dihydroxymandelaldehyde + NADH + H+ (R04880, EC 1.1.1.1). Catalysed by S-(hydroxymethyl)glutathione dehydrogenase / alcohol dehydrogenase: ADH5 (105067889); alcohol dehydrogenase 1/7: 105067894; alcohol dehydrogenase 6: ADH6 (105067892); alcohol dehydrogenase 4: ADH4 (105067890).
  3,4-Dihydroxyphenylethyleneglycol => 3-Methoxy-4-hydroxyphenylethyleneglycol. S-Adenosyl-L-methionine + 3,4-Dihydroxyphenylethyleneglycol <=> S-Adenosyl-L-homocysteine + 3-Methoxy-4-hydroxyphenylethyleneglycol (R04881, EC 2.1.1.6). Catalysed by catechol O-methyltransferase: 105083341, COMT.

Compounds on the reference map, across all species
Pyruvate; Succinate; L-Tyrosine; Fumarate; Phenol; Acetoacetate; Succinate semialdehyde; 3,4-Dihydroxy-L-phenylalanine; Tyramine; Hydroquinone; Homogentisate; L-Noradrenaline; 2,5-Dihydroxybenzoate; 4-Hydroxyphenylacetate; L-Adrenaline; 4-Coumarate; Dopaquinone; 4-Maleylacetoacetate; 3,5-Diiodo-L-tyrosine; 4-Fumarylacetoacetate; 3,4-Dihydroxyphenylacetate; 3-(4-Hydroxyphenyl)pyruvate; Maleic acid; L-Dopachrome; Thyroxine; Rosmarinate; Maleylpyruvate; N-Methyltyramine; Triiodothyronine; 3-Fumarylpyruvate; 3-Iodo-L-tyrosine; 2-Oxohept-3-enedioate; 4-Chlorophenylacetate; Dopamine; 4-Hydroxyphenylacetaldehyde; (R)-3-(4-Hydroxyphenyl)lactate; 3,4-Dihydroxyphenylacetaldehyde; 3-(3,4-Dihydroxyphenyl)pyruvate; 5-Carboxy-2-oxohept-3-enedioate; 5,6-Dihydroxyindole-2-carboxylate; 5-Carboxymethyl-2-hydroxymuconate; 3-Amino-3-(4-hydroxyphenyl)propanoate; 2-Hydroxy-5-carboxymethylmuconate semialdehyde; 4-(L-Alanin-3-yl)-2-hydroxy-cis,cis-muconate 6-semialdehyde; 5-(L-Alanin-3-yl)-2-hydroxy-cis,cis-muconate 6-semialdehyde; 4-Hydroxyphenylacetyl-CoA; 2-Hydroxy-3-(4-hydroxyphenyl)propenoate; 3,4-Dihydroxyphenylethyleneglycol; 3,4-Dihydroxymandelaldehyde; 5,6-Dihydroxyindole; Indole-5,6-quinone; 3,4-Dihydroxymandelate; 3-Methoxy-4-hydroxyphenylacetaldehyde; Homovanillate; 3-Methoxy-4-hydroxyphenylglycolaldehyde; 3-Methoxy-4-hydroxymandelate; Gentisate aldehyde; 3-Methoxytyramine; L-Metanephrine; L-Normetanephrine; 3-Hydroxyphenylacetate; 3-Methoxy-4-hydroxyphenylethyleneglycol; 4-Hydroxyphenylacetylglutamic acid; p-Hydroxyphenylacetylglycine; 2-Hydroxyhepta-2,4-dienedioate; 2-Carboxy-2,3-dihydro-5,6-dihydroxyindole; 4-Hydroxyphenylethanol; Salidroside; Stizolobate; Stizolobinate; Hordenine; 2,4-Dihydroxyhept-2-enedioate; 3,4-Dihydroxyphenylpropanoate; Cysteinyldopa; Phaeomelanin; Eumelanin; 5,6-Indolequinone-2-carboxylic acid; (R)-3-(3,4-Dihydroxyphenyl)lactate

Modules complete in this genome
  Thyroid hormone biosynthesis, tyrosine => triiodothyronine/thyroxine (M00043)
  Catecholamine biosynthesis, tyrosine => dopamine => noradrenaline => adrenaline (M00042)
  Tyrosine degradation, tyrosine => homogentisate (M00044)

Related pathways
  Citrate cycle (TCA cycle); Phenylalanine metabolism; Phenylalanine, tyrosine and tryptophan biosynthesis; Pyruvate metabolism; Butanoate metabolism
